Vitamins and Cofactor Biosynthesis in Empedobacter brevis NBRC 14943 ATCC 43319
Subsystem of EMBL GEMs Empedobacter brevis NBRC 14943 ATCC 43319, a genome-scale metabolic model of Empedobacter brevis NBRC 14943 ATCC 43319. It holds 5 reactions and 3 genes.
The model file names no subsystems; reactions are grouped by the subsystem or pathway that their identifiers have in BiGG, VMH, KEGG or MetaCyc, so a group may be only a fragment of its pathway.

- CoA + H2O → 2 H+ + Pantetheine 4'-phosphate + Adenosine 3',5'-bisphosphate in the cytosol. Acyl Carrier Protein Synthase (EC 3.6.1.-), encoded by H277_RS0111325.
- 4-Amino-5-hydroxymethyl-2-methylpyrimidine + CTP → 4-Amino-2-methyl-5-phosphomethylpyrimidine + CDP + H+ in the cytosol. Hydroxymethylpyrimidine kinase (CTP), encoded by thiD.
- 4-Amino-5-hydroxymethyl-2-methylpyrimidine + UTP → 4-Amino-2-methyl-5-phosphomethylpyrimidine + H+ + UDP in the cytosol. Hydroxymethylpyrimidine kinase (UTP), encoded by thiD.
- 4-Amino-5-hydroxymethyl-2-methylpyrimidine + GTP → 4-Amino-2-methyl-5-phosphomethylpyrimidine + GDP + H+ in the cytosol. Hydroxymethylpyrimidine kinase (GTP), encoded by thiD.
- D-4'-Phosphopantothenate + CTP + L-Cysteine → N-((R)-4-Phosphopantothenoyl)-L-cysteine + CDP + H+ + Phosphate in the cytosol. Phosphopantothenate-cysteine ligase (EC 6.3.2.5), encoded by coaBC.